EMBL GEMs Rhodoblastus acidophilus DSM 137: Folate Metabolism
Organism: Rhodoblastus acidophilus DSM 137
15 reactions and 10 genes.
The model file names no subsystems; reactions are grouped by the subsystem or pathway that their identifiers have in BiGG, VMH, KEGG or MetaCyc, so a group may be only a fragment of its pathway.

1. Folate reductase, EC 1.5.1.3
   Nicotinamide adenine dinucleotide phosphate - reduced + Folate → 7,8-Dihydrofolate + Nicotinamide adenine dinucleotide phosphate  (cytosol)
   Genes: WP_088521394.1

2. Glycolaldehyde dehydrogenase, EC 1.2.1.21
   Glycolaldehyde + H2O + Nicotinamide adenine dinucleotide → Glycolate + 2 H+ + Nicotinamide adenine dinucleotide - reduced  (cytosol)

3. 2-amino-4-hydroxy-6-hydroxymethyldihydropteridine diphosphokinase
   ATP + 2 Amino 4 hydroxy 6 hydroxymethyl 7 8 dihydropteridine → AMP + H+ + 2 Amino 4 hydroxy 6 hydroxymethyl 7 8 dihydropteridine diphosphate  (cytosol)
   Genes: WP_088520081.1

4. Dihydropteroate synthase, EC 2.5.1.15
   4-Aminobenzoate + 2 Amino 4 hydroxy 6 hydroxymethyl 7 8 dihydropteridine diphosphate → Dihydropteroate + Diphosphate  (cytosol)
   Genes: WP_088520082.1

5. Methylenetetrahydrofolate dehydrogenase (NADP), EC 1.5.1.5
   5,10-Methylenetetrahydrofolate + Nicotinamide adenine dinucleotide phosphate ⇌ 5,10-Methenyltetrahydrofolate + Nicotinamide adenine dinucleotide phosphate - reduced  (cytosol)
   Genes: WP_088520396.1

6. Methenyltetrahydrofolate cyclohydrolase, EC 3.5.4.9
   H2O + 5,10-Methenyltetrahydrofolate ⇌ 10-Formyltetrahydrofolate + H+  (cytosol)
   Genes: WP_088520396.1

7. Formyltetrahydrofolate deformylase, EC 3.5.1.10
   10-Formyltetrahydrofolate + H2O → Formate + H+ + 5,6,7,8-Tetrahydrofolate  (cytosol)
   Genes: WP_088519574.1 or WP_088519669.1

8. Formate-tetrahydrofolate ligase, EC 6.3.4.3
   ATP + Formate + 5,6,7,8-Tetrahydrofolate → 10-Formyltetrahydrofolate + ADP + Phosphate  (cytosol)

9. Tetrahydrofolate aminomethyltransferase, EC 2.1.2.10
   H2O + 5,10-Methenyltetrahydrofolate → 5-Formyltetrahydrofolate + H+  (cytosol)
   Genes: WP_088522194.1

10. Aminomethyltransferase, EC 2.1.2.10
   5-Formyltetrahydrofolate + H+ → H2O + 5,10-Methenyltetrahydrofolate  (cytosol)
   Genes: WP_088520135.1

11. 5 formethyltetrahydrofolate cyclo ligase, EC 6.3.3.2
   5-Formyltetrahydrofolate + ATP → ADP + 5,10-Methenyltetrahydrofolate + Phosphate  (cytosol)
   Genes: WP_088520135.1

12. 5-Formyltetrahydrofolate, EC 2.1.2.5
   5-Formyltetrahydrofolate + L-Glutamate + H+ → 5,6,7,8-Tetrahydrofolate + N-Formyl-L-glutamate  (cytosol)

13. Methylenetetrahydrofolate dehydrogenase  NAD, EC 1.5.1.15
   5,10-Methylenetetrahydrofolate + Nicotinamide adenine dinucleotide → 5,10-Methenyltetrahydrofolate + Nicotinamide adenine dinucleotide - reduced  (cytosol)
   Genes: WP_088522425.1

14. 5,10-methylenetetrahydrofolate reductase (NADH), EC 1.5.1.20
   2 H+ + 5,10-Methylenetetrahydrofolate + Nicotinamide adenine dinucleotide - reduced → 5-Methyltetrahydrofolate + Nicotinamide adenine dinucleotide  (cytosol)
   Genes: WP_088518996.1

15. 5,10-methylenetetrahydrofolate reductase (NADH), EC 1.5.1.20
   H+ + 5,10-Methylenetetrahydrofolate + Nicotinamide adenine dinucleotide - reduced → 5-Methyltetrahydrofolate + Nicotinamide adenine dinucleotide  (cytosol)
   Genes: WP_088518996.1